Ubiquinone biosynthesis in Pseudoxanthomonas composti

Class: Cofactor biosynthesis. Proteins placed by automatic annotation (unreviewed entries).

Member: 4-hydroxybenzoate polyprenyltransferase (EC 2.5.1.39). Genes: ubiA (EPA99_06735, A0A4Q1JVQ2)
  all-trans-octaprenyl diphosphate + 4-hydroxybenzoate = 4-hydroxy-3-(all-trans-octaprenyl)benzoate + diphosphate [RHEA:27782]
Member: 2-methoxy-6-polyprenyl-1,4-benzoquinol methylase (EC 2.1.1.201); demethylmenaquinone methyltransferase (EC 2.1.1.163). Genes: ubiE (EPA99_18470, A0A4Q1JQQ2)
  a 2-methoxy-6-(all-trans-polyprenyl)benzene-1,4-diol + S-adenosyl-L-methionine = a 5-methoxy-2-methyl-3-(all-trans-polyprenyl)benzene-1,4-diol + S-adenosyl-L-homocysteine + H(+) [RHEA:28286]
  a 2-demethylmenaquinol + S-adenosyl-L-methionine = a menaquinol + S-adenosyl-L-homocysteine + H(+) [RHEA:42640]
Member: 3-demethylubiquinol 3-O-methyltransferase (EC 2.1.1.64); 2-polyprenyl-6-hydroxyphenol methylase (EC 2.1.1.222). Genes: ubiG (EPA99_03985, A0A4Q1JY79)
  a 3-demethylubiquinol + S-adenosyl-L-methionine = a ubiquinol + S-adenosyl-L-homocysteine + H(+) [RHEA:44380]
  a 3-(all-trans-polyprenyl)benzene-1,2-diol + S-adenosyl-L-methionine = a 2-methoxy-6-(all-trans-polyprenyl)phenol + S-adenosyl-L-homocysteine + H(+) [RHEA:31411]
Member: 3-demethoxyubiquinol 3-hydroxylase (EC 1.14.99.60). Genes: coq7 (EPA99_14695, A0A4Q1JSR9)
  a 5-methoxy-2-methyl-3-(all-trans-polyprenyl)benzene-1,4-diol + AH2 + O2 = a 3-demethylubiquinol + A + H2O [RHEA:50908]
Other members. Genes: ubiB (EPA99_17920, A0A4Q1JR50), ubiJ (EPA99_17925, A0A4Q1JRR7), ubiK (EPA99_17035, A0A4Q1JS31), EPA99_12920 (A0A4Q1JTR0), EPA99_12925 (A0A4Q1JVX9), EPA99_11610 (A0A4Q1JW85)
